Arginine biosynthesis - Corynebacterium geronticis
KEGG pathway cgk00220
Organism: Corynebacterium geronticis (Prokaryotes > Bacteria > Actinomycetota > Corynebacterium)
Projected from a reference pathway through KEGG orthologs, so not all of it need apply to this organism.
Class: Metabolism > Amino acid metabolism

## Ornithine biosynthesis, glutamate => ornithine (module M00028, complete in this genome)
(1) L-Glutamate => N-Acetyl-L-glutamate. Acetyl-CoA + L-Glutamate <=> CoA + N-Acetyl-L-glutamate (R00259, EC 2.3.1.1). Catalysed by glutamate N-acetyltransferase / amino-acid N-acetyltransferase: argJ (CGERO_05150); N-acetylglutamate synthase: CGERO_01520.
(2) N-Acetyl-L-glutamate => N-Acetyl-L-glutamate 5-phosphate. ATP + N-Acetyl-L-glutamate <=> ADP + N-Acetyl-L-glutamate 5-phosphate (R02649, EC 2.7.2.8). Catalysed by acetylglutamate kinase: argB (CGERO_05155).
(3) N-Acetyl-L-glutamate 5-phosphate => N-Acetyl-L-glutamate 5-semialdehyde. N-Acetyl-L-glutamate 5-semialdehyde + Orthophosphate + NADP+ <=> N-Acetyl-L-glutamate 5-phosphate + NADPH + H+ (R03443, EC 1.2.1.38). Catalysed by N-acetyl-gamma-glutamyl-phosphate reductase: argC (CGERO_05145).
(4) N-Acetyl-L-glutamate 5-semialdehyde => N-Acetylornithine. N-Acetylornithine + 2-Oxoglutarate <=> N-Acetyl-L-glutamate 5-semialdehyde + L-Glutamate (R02283, EC 2.6.1.11). Catalysed by acetylornithine/N-succinyldiaminopimelate aminotransferase: argD (CGERO_05160).
(5) N-Acetylornithine <=> L-Ornithine. N-Acetylornithine + L-Glutamate <=> L-Ornithine + N-Acetyl-L-glutamate (R02282, EC 2.3.1.35). Catalysed by glutamate N-acetyltransferase / amino-acid N-acetyltransferase: argJ.

## Arginine biosynthesis, ornithine => arginine (module M00844, complete in this genome)
(1) Carbamoyl phosphate + L-Ornithine => L-Citrulline. Carbamoyl phosphate + L-Ornithine <=> Orthophosphate + L-Citrulline (R01398, EC 2.1.3.3). Catalysed by ornithine carbamoyltransferase: argF (CGERO_05165).
(2) L-Citrulline + L-Aspartate => N-(L-Arginino)succinate. ATP + L-Citrulline + L-Aspartate <=> AMP + Diphosphate + N-(L-Arginino)succinate (R01954, EC 6.3.4.5). Catalysed by argininosuccinate synthase: argG (CGERO_05175).
(3) N-(L-Arginino)succinate => L-Arginine + Fumarate. N-(L-Arginino)succinate <=> Fumarate + L-Arginine (R01086, EC 4.3.2.1). Catalysed by argininosuccinate lyase: argH (CGERO_05180).

## Ornithine-ammonia cycle (module M00978, partly present)
(1) Ammonia => L-Glutamine. ATP + L-Glutamate + Ammonia <=> ADP + Orthophosphate + L-Glutamine (R00253, EC 6.3.1.2). Catalysed by glutamine synthetase: glnA1 (CGERO_07580), glnA2 (CGERO_07690).
(2) L-Glutamine => Carbamoyl phosphate. 2 ATP + L-Glutamine + HCO3- + H2O <=> 2 ADP + Orthophosphate + L-Glutamate + Carbamoyl phosphate (R00575, EC 6.3.5.5). Catalysed by carbamoyl-phosphate synthase large subunit: carB (CGERO_06015); carbamoyl-phosphate synthase small subunit: carA (CGERO_06020).
(3) Carbamoyl phosphate => L-Citrulline. Reaction R01398 (argF), as in step 1 of module M00844.
(4) L-Citrulline => N-(L-Arginino)succinate. Reaction R01954 (argG), as in step 2 of module M00844.
(5) N-(L-Arginino)succinate => L-Arginine. Reaction R01086 (argH), as in step 3 of module M00844.
(6) L-Arginine => CO2 + Ammonia. Reaction R13308. No gene is listed for this step.

## Further reactions
- L-Glutamate <=> Ammonia. L-Glutamate + NADP+ + H2O <=> 2-Oxoglutarate + Ammonia + NADPH + H+ (R00248, EC 1.4.1.4). Catalysed by glutamate dehydrogenase (NADP+): gdhA (CGERO_07075).
- L-Glutamine => Ammonia. L-Glutamine + H2O <=> L-Glutamate + Ammonia (R00256, EC 3.5.1.2, 6.3.5.5). Catalysed by carbamoyl-phosphate synthase large subunit: carB; carbamoyl-phosphate synthase small subunit: carA; phosphoribosylformylglycinamidine synthase subunit PurQ / glutaminase: purQ (CGERO_01970).
- 2-Oxoglutarate => L-Glutamate. L-Alanine + 2-Oxoglutarate <=> Pyruvate + L-Glutamate (R00258, EC 2.6.1.2). Catalysed by alanine-synthesizing transaminase: alaA (CGERO_01185).

## Modules complete in this genome
- Ornithine biosynthesis, glutamate => ornithine (M00028)
- Arginine biosynthesis, ornithine => arginine (M00844)
